A KEGG organism pathway
Organism: Streptomyces solicamelliae (Prokaryotes > Bacteria > Actinomycetota > Streptomyces)
Derived from the reference map by orthology, which does not show that the pathway is active here.

[Reactions]
- 2-Oxo-2,3-dihydrofuran-5-acetate => 3-Oxoadipate. 2-Oxo-2,3-dihydrofuran-5-acetate + H2O <=> 3-Oxoadipate (R02991, EC 3.1.1.24). Catalysed by 3-oxoadipate enol-lactonase / 4-carboxymuconolactone decarboxylase: ABZO31_27035.
- Cyclohexane-1-carboxylate => trans-4-Hydroxycyclohexanecarboxylate. Cyclohexane-1-carboxylate + 2 Reduced ferredoxin + Oxygen + 2 H+ <=> trans-4-Hydroxycyclohexanecarboxylate + 2 Oxidized ferredoxin + H2O (R13327, EC 1.14.15.40). Catalysed by 3-phenylpropionate/trans-cinnamate dioxygenase ferredoxin reductase component: ABZO31_08290, ABZO31_10085, ABZO31_32715.
- 2-Hydroxy-2,4-pentadienoate => 4-Hydroxy-2-oxopentanoate. 2-Hydroxy-2,4-pentadienoate + H2O <=> 4-Hydroxy-2-oxopentanoate (R02601, EC 4.2.1.80). Catalysed by 2-keto-4-pentenoate hydratase: ABZO31_03325.
- 4-Hydroxy-2-oxopentanoate => Acetaldehyde + Pyruvate. Acetaldehyde + Pyruvate <=> 4-Hydroxy-2-oxopentanoate (R00750, EC 4.1.3.39). Catalysed by 4-hydroxy 2-oxovalerate aldolase: dmpG (ABZO31_03335).
- Acetaldehyde <=> Acetyl-CoA. Acetaldehyde + CoA + NAD+ <=> Acetyl-CoA + NADH + H+ (R00228, EC 1.2.1.10). Catalysed by acetaldehyde dehydrogenase: ABZO31_03330.
- 3-Oxoadipyl-CoA => Succinyl-CoA + Acetyl-CoA. Succinyl-CoA + Acetyl-CoA <=> CoA + 3-Oxoadipyl-CoA (R00829, EC 2.3.1.16). Catalysed by acetyl-CoA acyltransferase: ABZO31_04110, ABZO31_07755, ABZO31_09325, ABZO31_09515, ABZO31_25950.
- 2-Carboxy-2,5-dihydro-5-oxofuran-2-acetate <=> 2-Oxo-2,3-dihydrofuran-5-acetate. 2-Carboxy-2,5-dihydro-5-oxofuran-2-acetate <=> 2-Oxo-2,3-dihydrofuran-5-acetate + CO2 (R03470, EC 4.1.1.44). Catalysed by 3-oxoadipate enol-lactonase / 4-carboxymuconolactone decarboxylase: ABZO31_27035.
- 3-Hydroxypimeloyl-CoA => 3-Oxopimeloyl-CoA. 3-Hydroxypimeloyl-CoA + NAD+ <=> 3-Oxopimeloyl-CoA + NADH + H+ (R05305, EC 1.1.1.35). Catalysed by 3-hydroxyacyl-CoA dehydrogenase / enoyl-CoA hydratase / 3-hydroxybutyryl-CoA epimerase: ABZO31_27855.
- 3-Oxopimeloyl-CoA => Glutaryl-CoA. 3-Oxopimeloyl-CoA + CoA <=> Glutaryl-CoA + Acetyl-CoA (R05586, EC 2.3.1.16). Catalysed by acetyl-CoA acyltransferase: ABZO31_04110, ABZO31_07755, ABZO31_09325, ABZO31_09515, ABZO31_25950.
- Glutaryl-CoA => Crotonoyl-CoA. Glutaryl-CoA + Electron-transferring flavoprotein <=> Crotonoyl-CoA + Reduced electron-transferring flavoprotein + CO2 (R02488, EC 1.3.8.6). Catalysed by glutaryl-CoA dehydrogenase: ABZO31_02080, ABZO31_06340.
- Crotonoyl-CoA => (S)-3-Hydroxybutanoyl-CoA. (S)-3-Hydroxybutanoyl-CoA <=> Crotonoyl-CoA + H2O (R03026, EC 4.2.1.17). Catalysed by enoyl-CoA hydratase: ABZO31_23495; 3-hydroxyacyl-CoA dehydrogenase / enoyl-CoA hydratase / 3-hydroxybutyryl-CoA epimerase: ABZO31_27855.
- (S)-3-Hydroxybutanoyl-CoA => Acetoacetyl-CoA. (S)-3-Hydroxybutanoyl-CoA + NADP+ <=> Acetoacetyl-CoA + NADPH + H+ (R01976, EC 1.1.1.157). Catalysed by 3-hydroxybutyryl-CoA dehydrogenase: ABZO31_05465, ABZO31_16945, ABZO31_23110, ABZO31_27325.
- Acetoacetyl-CoA => Acetyl-CoA. 2 Acetyl-CoA <=> CoA + Acetoacetyl-CoA (R00238, EC 2.3.1.16, 2.3.1.9). Catalysed by acetyl-CoA C-acetyltransferase: ABZO31_01585, ABZO31_13025, ABZO31_19095, ABZO31_23195, ABZO31_27850; acetyl-CoA acyltransferase: ABZO31_04110, ABZO31_07755, ABZO31_09325, ABZO31_09515, ABZO31_25950.

The pathway described above: Benzoate degradation - Streptomyces solicamelliae
KEGG pathway ssoc00362
Class: Metabolism > Xenobiotics biodegradation and metabolism
